A KEGG organism pathway
Organism: Candidatus Micrarchaeum sp. A_DKE (Prokaryotes > Archaea > Microcaldota > Micrarchaeum)
Derived from the reference map by orthology, which does not show that the pathway is active here.
Only part of this genome's gene assignments is listed here.

## Reactions
  2,5-Dichloro-carboxymethylenebut-2-en-4-olide => 2,5-Dichloro-4-oxohex-2-enedioate. 2,5-Dichloro-carboxymethylenebut-2-en-4-olide + H2O <=> 2,5-Dichloro-4-oxohex-2-enedioate (R06835, EC 3.1.1.45). Catalysed by carboxymethylenebutenolidase: Micr_00238.
  cis-2-Chloro-4-carboxymethylenebut-2-en-1,4-olide => 2-Chloromaleylacetate. cis-2-Chloro-4-carboxymethylenebut-2-en-1,4-olide + H2O <=> 2-Chloromaleylacetate (R05511, EC 3.1.1.45). Catalysed by carboxymethylenebutenolidase: Micr_00238.
  trans-4-Carboxymethylenebut-2-en-4-olide => 2-Maleylacetate. trans-4-Carboxymethylenebut-2-en-4-olide + H2O <=> 2-Maleylacetate (R06838, EC 3.1.1.45). Catalysed by carboxymethylenebutenolidase: Micr_00238.
  cis-4-Carboxymethylenebut-2-en-4-olide => 2-Maleylacetate. cis-4-Carboxymethylenebut-2-en-4-olide + H2O <=> 2-Maleylacetate (R03893, EC 3.1.1.45). Catalysed by carboxymethylenebutenolidase: Micr_00238.
  Protoanemonin => cis-Acetylacrylate. Protoanemonin + H2O <=> cis-Acetylacrylate (R05510, EC 3.1.1.45). Catalysed by carboxymethylenebutenolidase: Micr_00238.
  2,3,5-Trichlorodienelactone => 2,3,5-Trichloromaleylacetate. 2,3,5-Trichlorodienelactone + H2O <=> 2,3,5-Trichloromaleylacetate (R09136, EC 3.1.1.45). Catalysed by carboxymethylenebutenolidase: Micr_00238.

The pathway described above: Chlorocyclohexane and chlorobenzene degradation - Candidatus Micrarchaeum sp. A_DKE
KEGG pathway miy00361
Class: Metabolism > Xenobiotics biodegradation and metabolism
